L-cysteine biosynthesis in Acidihalobacter aeolianus

Class: Amino-acid biosynthesis. Proteins placed by automatic annotation (unreviewed entries).

Sub-pathway: L-cysteine from L-serine
Step 1 of 2. Genes: BJI67_11615 (A0A1D8K9L1)
  succinyl-CoA + L-serine = O-succinyl-L-serine + CoA [RHEA:52820]
Step 2 of 2: cysteine synthase (EC 2.5.1.47). Genes: BJI67_09450 (A0A1D8K8F6)
  O-acetyl-L-serine + hydrogen sulfide = L-cysteine + acetate [RHEA:14829]
